Reactions with no subsystem in Mitsuaria sp. H24L5A (part 2 of 3)
Subsystem of Mitsuaria_sp__H24L5A_SEED_model (LuisSoares/MMinte), a genome-scale metabolic model of Mitsuaria sp. H24L5A. It holds 362 reactions and 296 genes.

101. Phosphatidylglycerol synthase (n-C18:0) (rxn09113_c0), EC 2.7.8.5
   Glycerol-3-phosphate + CDP-1,2-dioctadecanoylglycerol <-> CMP + Phosphatidylglycerophosphate dioctadecanoyl  (cytosol_0)
   Genes: fig|557855.3.peg.4383

102. phosphatidylglycerol phosphate phosphatase (n-C18:0) (rxn09106_c0), EC 3.1.3.27
   H2O + Phosphatidylglycerophosphate dioctadecanoyl -> Phosphate + H+ + Phosphatidylglycerol dioctadecanoyl  (cytosol_0)
   Genes: fig|557855.3.peg.3721

103. diacylglycerol kinase (n-C18:0) (rxn08299_c0), EC 2.7.1.107
   ATP + 1,2-Diacyl-sn-glycerol dioctadecanoyl <-> ADP + 1,2-dioctadecanoyl-sn-glycerol 3-phosphate  (cytosol_0)
   Genes: fig|557855.3.peg.4521

104. glycerol-3-phosphate acyltransferase (C18:0) (rxn08551_c0), EC 2.3.1.15
   H+ + Glycerol-3-phosphate + Octadecanoyl-ACP -> ACP + 1-octadecanoyl-sn-glycerol 3-phosphate  (cytosol_0)
   Genes: unknown gene

105. 5-methyl-3-oxo-hexanoyl-ACP:NADP+ oxidoreductase (rxn05385_c0), EC 1.1.1.0
   NADPH + H+ + 5-methyl-3-oxo-hexanoyl-ACP <-> NADP + 5-methyl-3-hydroxy-hexanoyl-ACP  (cytosol_0)
   Genes: fig|557855.3.peg.139 or fig|557855.3.peg.3909 or fig|557855.3.peg.1057 or fig|557855.3.peg.798 or fig|557855.3.peg.1100 or fig|557855.3.peg.88 or fig|557855.3.peg.5149 or fig|557855.3.peg.4994 or fig|557855.3.peg.2480 or fig|557855.3.peg.1600 or fig|557855.3.peg.5117 or fig|557855.3.peg.4404 or fig|557855.3.peg.1682

106. 5-methyl-3-hydroxy-hexanoyl-ACP hydro-lyase (rxn05386_c0), EC 4.2.1.0
   5-methyl-3-hydroxy-hexanoyl-ACP -> H2O + 5-methyl-trans-hex-2-enoyl-ACP  (cytosol_0)
   Genes: unknown gene

107. 5-methyl-trans-hex-2-enoyl-ACP:NAD+ oxidoreductase (A-specific) (rxn05439_c0), EC 1.3.1.0
   NADH + H+ + 5-methyl-trans-hex-2-enoyl-ACP -> NAD + 5-methyl-hexanoyl-ACP  (cytosol_0)
   Genes: fig|557855.3.peg.4324 or fig|557855.3.peg.4454

108. 4-methyl-3-oxo-pentanoyl-ACP:NADP+ oxidoreductase (rxn05410_c0), EC 1.1.1.0
   NADPH + H+ + 4-methyl-3-oxo-pentanoyl-ACP <-> NADP + 4-methyl-3-hydroxy-pentanoyl-ACP  (cytosol_0)
   Genes: fig|557855.3.peg.139 or fig|557855.3.peg.3909 or fig|557855.3.peg.1057 or fig|557855.3.peg.798 or fig|557855.3.peg.1100 or fig|557855.3.peg.88 or fig|557855.3.peg.5149 or fig|557855.3.peg.4994 or fig|557855.3.peg.2480 or fig|557855.3.peg.1600 or fig|557855.3.peg.5117 or fig|557855.3.peg.4404 or fig|557855.3.peg.1682

109. 4-methyl-3-oxo-hexanoyl-ACP:NADP+ oxidoreductase (rxn05360_c0), EC 1.1.1.0
   NADPH + H+ + 4-methyl-3-oxo-hexanoyl-ACP <-> NADP + 4-methyl-3-hydroxy-hexanoyl-ACP  (cytosol_0)
   Genes: fig|557855.3.peg.139 or fig|557855.3.peg.3909 or fig|557855.3.peg.1057 or fig|557855.3.peg.798 or fig|557855.3.peg.1100 or fig|557855.3.peg.88 or fig|557855.3.peg.5149 or fig|557855.3.peg.4994 or fig|557855.3.peg.2480 or fig|557855.3.peg.1600 or fig|557855.3.peg.5117 or fig|557855.3.peg.4404 or fig|557855.3.peg.1682

110. 4-methyl-3-hydroxy-hexanoyl-ACP hydro-lyase (rxn05361_c0), EC 4.2.1.0
   4-methyl-3-hydroxy-hexanoyl-ACP -> H2O + 4-methyl-trans-hex-2-enoyl-ACP  (cytosol_0)
   Genes: unknown gene

111. 4-methyl-trans-hex-2-enoyl-ACP:NAD+ oxidoreductase (A-specific) (rxn05433_c0), EC 1.3.1.0
   NADH + H+ + 4-methyl-trans-hex-2-enoyl-ACP -> NAD + 4-methyl-hexanoyl-ACP  (cytosol_0)
   Genes: fig|557855.3.peg.4324 or fig|557855.3.peg.4454

112. citrate hydroxymutase (rxn00973_c0), EC 4.2.1.3
   Citrate <-> Isocitrate  (cytosol_0)
   Genes: unknown gene and fig|557855.3.peg.2078 and fig|557855.3.peg.2078 and unknown gene and fig|557855.3.peg.597

113. carbamate hydro-lyase (rxn05063_c0), EC 4.2.1.104
   H2O + Cyanate -> Carbamate  (cytosol_0)
   Genes: fig|557855.3.peg.3155

114. DNA replication (rxn13783_c0)
   -> DNA replication  (cytosol_0)
   Genes: fig|557855.3.peg.2685 and fig|557855.3.peg.1322 and fig|557855.3.peg.3739 and unknown genes and (fig|557855.3.peg.2335 or fig|557855.3.peg.4686 or fig|557855.3.peg.4823) and fig|557855.3.peg.517 and unknown gene and fig|557855.3.peg.5197 and unknown gene and fig|557855.3.peg.941 and fig|557855.3.peg.4349 and fig|557855.3.peg.2147 and fig|557855.3.peg.1320 and unknown gene and fig|557855.3.peg.4553 and fig|557855.3.peg.477 and fig|557855.3.peg.1321 and fig|557855.3.peg.4188 and unknown genes and fig|557855.3.peg.2150

115. aminopeptidase (rxn12637_c0), EC 3.4.13.18
   H2O + gly-asp-L <-> Glycine + L-Aspartate  (cytosol_0)
   Genes: (fig|557855.3.peg.3379 or fig|557855.3.peg.4396) or fig|557855.3.peg.2248 or fig|557855.3.peg.1408 or fig|557855.3.peg.56 or fig|557855.3.peg.2656 or fig|557855.3.peg.56

116. Gly-Phe aminopeptidase (rxn12846_c0), EC 3.4.11.2
   H2O + Gly-Phe <-> Glycine + L-Phenylalanine  (cytosol_0)
   Genes: (fig|557855.3.peg.3379 or fig|557855.3.peg.4396) or fig|557855.3.peg.2248 or fig|557855.3.peg.1408 or fig|557855.3.peg.56 or fig|557855.3.peg.2656 or fig|557855.3.peg.56

117. aminopeptidase (rxn12641_c0), EC 3.4.13.18
   H2O + L-alanylglycine <-> Glycine + L-Alanine  (cytosol_0)
   Genes: (fig|557855.3.peg.3379 or fig|557855.3.peg.4396) or fig|557855.3.peg.2248 or fig|557855.3.peg.1408 or fig|557855.3.peg.56 or fig|557855.3.peg.2656 or fig|557855.3.peg.56

118. Gly-Try aminopeptidase (rxn12847_c0), EC 3.4.11.2
   H2O + Gly-Tyr <-> Glycine + L-Tyrosine  (cytosol_0)
   Genes: (fig|557855.3.peg.3379 or fig|557855.3.peg.4396) or fig|557855.3.peg.2248 or fig|557855.3.peg.1408 or fig|557855.3.peg.56 or fig|557855.3.peg.2656 or fig|557855.3.peg.56

119. aminopeptidase (rxn12646_c0), EC 3.4.13.18
   H2O + Gly-Gln <-> Glycine + L-Glutamine  (cytosol_0)
   Genes: (fig|557855.3.peg.3379 or fig|557855.3.peg.4396) or fig|557855.3.peg.2248 or fig|557855.3.peg.1408 or fig|557855.3.peg.56 or fig|557855.3.peg.2656 or fig|557855.3.peg.56

120. Gly-Cys aminopeptidase (rxn12844_c0), EC 3.4.11.2
   H2O + Gly-Cys <-> Glycine + L-Cysteine  (cytosol_0)
   Genes: (fig|557855.3.peg.3379 or fig|557855.3.peg.4396) or fig|557855.3.peg.2248 or fig|557855.3.peg.1408 or fig|557855.3.peg.56 or fig|557855.3.peg.2656 or fig|557855.3.peg.56

121. methionyl aminopeptidase (rxn12634_c0)
   H2O + gly-glu-L <-> L-Glutamate + Glycine  (cytosol_0)
   Genes: (fig|557855.3.peg.3379 or fig|557855.3.peg.4396) or fig|557855.3.peg.2248 or fig|557855.3.peg.1408 or fig|557855.3.peg.56 or fig|557855.3.peg.2656 or fig|557855.3.peg.56

122. 10-Formyltetrahydrofolate:L-glutamate ligase (ADP-forming) (rxn01210_c0), EC 6.3.2.12, 6.3.2.17
   ATP + L-Glutamate + 10-Formyltetrahydrofolate -> ADP + Phosphate + H+ + 10-Formyl-THF-L-glutamate  (cytosol_0)
   Genes: fig|557855.3.peg.4150 and fig|557855.3.peg.4150

123. methionyl aminopeptidase (rxn12640_c0)
   H2O + ala-L-glu-L <-> L-Glutamate + L-Alanine  (cytosol_0)
   Genes: (fig|557855.3.peg.3379 or fig|557855.3.peg.4396) or fig|557855.3.peg.2248 or fig|557855.3.peg.1408 or fig|557855.3.peg.56 or fig|557855.3.peg.2656 or fig|557855.3.peg.56

124. 4-Hydroxy-L-glutamate:2-oxoglutarate aminotransferase (rxn02339_c0), EC 2.6.1.23
   2-Oxoglutarate + 4-Hydroxy-L-glutamate <-> L-Glutamate + 4-Hydroxy-2-oxoglutarate  (cytosol_0)
   Genes: fig|557855.3.peg.2243 or fig|557855.3.peg.1297 or fig|557855.3.peg.378 or fig|557855.3.peg.4235 or fig|557855.3.peg.2761 or fig|557855.3.peg.4652

125. gamma glutamyltranspeptidase family protein (rxn02792_c0), EC 2.3.2.2
   L-Glutamate + H+ + L-3-Cyanoalanine -> H2O + CO2 + gamma-Glutamyl-3-aminopropiononitrile  (cytosol_0)
   Genes: fig|557855.3.peg.4105 or fig|557855.3.peg.311

126. ATP:L-glutamate 1-phosphotransferase (rxn00181_c0), EC 2.7.2.13
   ATP + L-Glutamate + H+ <-> ADP + L-Glutamyl 1-phosphate  (cytosol_0)
   Genes: fig|557855.3.peg.4414

127. methionyl aminopeptidase (rxn12644_c0)
   H2O + ala-L-Thr-L <-> L-Alanine + L-Threonine  (cytosol_0)
   Genes: (fig|557855.3.peg.3379 or fig|557855.3.peg.4396) or fig|557855.3.peg.2248 or fig|557855.3.peg.1408 or fig|557855.3.peg.56 or fig|557855.3.peg.2656 or fig|557855.3.peg.56

128. aminopeptidase (rxn12639_c0), EC 3.4.13.18
   H2O + Ala-Gln <-> L-Alanine + L-Glutamine  (cytosol_0)
   Genes: (fig|557855.3.peg.3379 or fig|557855.3.peg.4396) or fig|557855.3.peg.2248 or fig|557855.3.peg.1408 or fig|557855.3.peg.56 or fig|557855.3.peg.2656 or fig|557855.3.peg.56

129. aminopeptidase (rxn12633_c0), EC 3.4.13.18
   H2O + ala-L-asp-L <-> L-Alanine + L-Aspartate  (cytosol_0)
   Genes: (fig|557855.3.peg.3379 or fig|557855.3.peg.4396) or fig|557855.3.peg.2248 or fig|557855.3.peg.1408 or fig|557855.3.peg.56 or fig|557855.3.peg.2656 or fig|557855.3.peg.56

130. aminopeptidase (rxn12642_c0), EC 3.4.13.18
   H2O + Ala-His <-> L-Alanine + L-Histidine  (cytosol_0)
   Genes: (fig|557855.3.peg.3379 or fig|557855.3.peg.4396) or fig|557855.3.peg.2248 or fig|557855.3.peg.1408 or fig|557855.3.peg.56 or fig|557855.3.peg.2656 or fig|557855.3.peg.56

131. methionyl aminopeptidase (rxn12636_c0)
   H2O + H+ + met-L-ala-L <-> L-Alanine + L-Methionine  (cytosol_0)
   Genes: (fig|557855.3.peg.3379 or fig|557855.3.peg.4396) or fig|557855.3.peg.2248 or fig|557855.3.peg.1408 or fig|557855.3.peg.56 or fig|557855.3.peg.2656 or fig|557855.3.peg.56

132. aminopeptidase (rxn12635_c0), EC 3.4.13.18
   H2O + Gly-Met <-> Glycine + L-Methionine  (cytosol_0)
   Genes: (fig|557855.3.peg.3379 or fig|557855.3.peg.4396) or fig|557855.3.peg.2248 or fig|557855.3.peg.1408 or fig|557855.3.peg.56 or fig|557855.3.peg.2656 or fig|557855.3.peg.56

133. Gly-Leu aminopeptidase (rxn12845_c0), EC 3.4.11.2
   H2O + Gly-Leu <-> Glycine + L-Leucine  (cytosol_0)
   Genes: (fig|557855.3.peg.3379 or fig|557855.3.peg.4396) or fig|557855.3.peg.2248 or fig|557855.3.peg.1408 or fig|557855.3.peg.56 or fig|557855.3.peg.2656 or fig|557855.3.peg.56

134. Glycodeoxycholate amidohydrolase (rxn03094_c0), EC 3.5.1.24
   H2O + Glycodeoxycholate <-> Glycine + Deoxycholate  (cytosol_0)
   Genes: fig|557855.3.peg.2517 or fig|557855.3.peg.4852

135. methionyl aminopeptidase (rxn12645_c0)
   H2O + gly-asn-L <-> Glycine + L-Asparagine  (cytosol_0)
   Genes: (fig|557855.3.peg.3379 or fig|557855.3.peg.4396) or fig|557855.3.peg.2248 or fig|557855.3.peg.1408 or fig|557855.3.peg.56 or fig|557855.3.peg.2656 or fig|557855.3.peg.56

136. Taurodeoxycholate amidohydrolase (rxn03095_c0), EC 3.5.1.24
   H2O + Taurodeoxycholate <-> Taurine + Deoxycholate  (cytosol_0)
   Genes: fig|557855.3.peg.2517 or fig|557855.3.peg.4852

137. FMN-dependent monooxygenase (taurine) (rxn05737_c0), EC 1.14.14.5
   O2 + Taurine + FMNH2 -> H2O + FMN + H+ + Sulfite + Aminoacetaldehyde  (cytosol_0)
   Genes: fig|557855.3.peg.2002 or fig|557855.3.peg.1241

138. aldehyde dehydrogenase (aminoacetaldehyde, NAD) (rxn05735_c0)
   H2O + NAD + Aminoacetaldehyde -> NADH + Glycine + 2 H+  (cytosol_0)
   Genes: fig|557855.3.peg.2299 or fig|557855.3.peg.2615 or fig|557855.3.peg.2750 or fig|557855.3.peg.3403

139. N(alpha)-Benzyloxycarbonyl-L-leucine urethanehydrolase (rxn01854_c0), EC 3.5.1.64
   H2O + H+ + N(alpha)-Benzyloxycarbonyl-L-leucine <-> CO2 + L-Leucine + Phenylcarbinol  (cytosol_0)
   Genes: fig|557855.3.peg.4944

140. L-Histidinol:NAD+ oxidoreductase (rxn00859_c0), EC 1.1.1.23
   H2O + 2 NAD + L-Histidinol <-> 2 NADH + 3 H+ + L-Histidine  (cytosol_0)
   Genes: fig|557855.3.peg.4806

141. thiazole phosphate synthesis (rxn09310_c0)
   ATP + L-Tyrosine + L-Cysteine + 1-deoxy-D-xylulose5-phosphate -> H2O + CO2 + PPi + AMP + L-Alanine + 2 H+ + 4-Methyl-5--2-phosphoethyl-thiazole + 4-Hydroxy-benzylalcohol  (cytosol_0)
   Genes: unknown genes and fig|557855.3.peg.3591 and unknown genes

142. Sulfate adenyltransferase (rxn09240_c0)
   H2O + ATP + GTP + Sulfate <-> Phosphate + PPi + GDP + H+ + APS  (cytosol_0)
   Genes: fig|557855.3.peg.2421 and fig|557855.3.peg.2420

143. AMP sulfite thioredoxin disulfide oxidoreductaseadenosine 5 phosphosulfate forming (rxn05256_c0), EC 1.8.4.10
   APS + trdrd -> AMP + H+ + Sulfite + trdox  (cytosol_0)
   Genes: unknown gene and fig|557855.3.peg.2422

144. peptide-methionine:thioredoxin-disulfide S-oxidoreductase (rxn07438_c0), EC 1.8.4.12
   H2O + trdox + Peptide-L-methionine <-> trdrd + Peptide-L-methionine (R)-S-oxide  (cytosol_0)
   Genes: fig|557855.3.peg.1881

145. hydrogen peroxide reductase (thioredoxin) (rxn09296_c0), EC 1.11.1.-
   H2O2 + trdrd -> 2 H2O + trdox  (cytosol_0)
   Genes: fig|557855.3.peg.911 or fig|557855.3.peg.3508

146. O-Succinylbenzoyl-CoA 1,4-dihydroxy-2-naphthoate-lyase (rxn02898_c0), EC 4.1.3.36
   Succinylbenzoyl-CoA -> CoA + 1-4-Dihydroxy-2-naphthoate  (cytosol_0)
   Genes: fig|557855.3.peg.3656 or fig|557855.3.peg.104

147. ATP:D-ribose-5-phosphate 1-phosphotransferase (rxn00771_c0), EC 2.7.1.18
   ATP + H+ + ribose-5-phosphate <-> ADP + Ribose 1,5-bisphosphate  (cytosol_0)
   Genes: fig|557855.3.peg.4484

148. succinate dehyrdogenase (rxn10126_c0)
   FADH2 + Ubiquinone-8 -> FAD + H+ + Ubiquinol-8  (cytosol_0)
   Genes: (fig|557855.3.peg.2119 and fig|557855.3.peg.2118) or fig|557855.3.peg.2105 or fig|557855.3.peg.2106

149. rxn03463 (rxn03463_c0), EC 2.4.99.8
   CMP-N-acetylneuraminate + GT1a <-> CMP + H+ + GQ1  (cytosol_0)
   Genes: fig|557855.3.peg.486

150. Acylneuraminyl hydrolase (rxn03465_c0), EC 3.2.1.18
   Neu5Ac + GT1b <-> H2O + GQ1  (cytosol_0)
   Genes: fig|557855.3.peg.2527 or fig|557855.3.peg.609 or fig|557855.3.peg.2712 or fig|557855.3.peg.1776

151. ATP:nucleoside-phosphate phosphotransferase (rxn05814_c0), EC 2.7.4.4
   ATP + Nucleoside phosphate <-> ADP + NDP  (cytosol_0)
   Genes: fig|557855.3.peg.1787

152. diacylglycerol kinase (n-C14:1) (rxn08296_c0), EC 2.7.1.107
   ATP + 1,2-Diacyl-sn-glycerol ditetradec-7-enoyl <-> ADP + 1,2-ditetradec-7-enoyl-sn-glycerol 3-phosphate  (cytosol_0)
   Genes: fig|557855.3.peg.4521

153. CDP-diacylglycerol synthetase (n-C14:1) (rxn08308_c0), EC 2.7.7.41
   CTP + 1,2-ditetradec-7-enoyl-sn-glycerol 3-phosphate <-> PPi + H+ + CDP-1,2-ditetradec-7-enoylglycerol  (cytosol_0)
   Genes: fig|557855.3.peg.5271 or fig|557855.3.peg.2897

154. Phosphatidylglycerol synthase (n-C14:1) (rxn09110_c0), EC 2.7.8.5
   Glycerol-3-phosphate + CDP-1,2-ditetradec-7-enoylglycerol <-> CMP + Phosphatidylglycerophosphate ditetradec-7-enoyl  (cytosol_0)
   Genes: fig|557855.3.peg.4383

155. phosphatidylglycerol phosphate phosphatase (n-C14:1) (rxn09103_c0), EC 3.1.3.27
   H2O + Phosphatidylglycerophosphate ditetradec-7-enoyl -> Phosphate + H+ + Phosphatidylglycerol ditetradec-7-enoyl  (cytosol_0)
   Genes: fig|557855.3.peg.3721

156. Phosphatidylserine syntase (n-C14:1) (rxn09207_c0), EC 2.7.8.8
   L-Serine + CDP-1,2-ditetradec-7-enoylglycerol -> CMP + 2 H+ + phosphatidylserine ditetradec-7-enoyl  (cytosol_0)
   Genes: fig|557855.3.peg.2486 or fig|557855.3.peg.4513

157. Phosphatidylserine decarboxylase (n-C14:1) (rxn09199_c0), EC 4.1.1.65
   2 H+ + phosphatidylserine ditetradec-7-enoyl <-> CO2 + phosphatidylethanolamine ditetradec-7-enoyl  (cytosol_0)
   Genes: fig|557855.3.peg.1810 or fig|557855.3.peg.98

158. Formate:dihydrofolate ligase (ADP-forming) (rxn01604_c0), EC 6.3.4.17
   ATP + Formate + Dihydrofolate <-> ADP + Phosphate + 10-Formyldihydrofolate  (cytosol_0)
   Genes: fig|557855.3.peg.1960

159. alpha amino acid NAD oxidoreductase deaminating (rxn05778_c0), EC 1.4.1.1, 1.4.1.10, 1.4.1.12
   H2O + NAD + alpha-Amino acid <-> NADH + NH3 + 2-Oxo acid  (cytosol_0)
   Genes: fig|557855.3.peg.2559

160. L-amino-aicd:NAD+ oxidoreductase (deaminating) (rxn05948_c0), EC 1.4.1.5
   H2O + NAD + L-Amino acid <-> NADH + NH3 + 2-Oxo acid  (cytosol_0)
   Genes: fig|557855.3.peg.2559

161. alpha amino acid NADP oxidoreductase deaminating (rxn05779_c0), EC 1.4.1.1, 1.4.1.10, 1.4.1.12
   H2O + NADP + alpha-Amino acid <-> NADPH + NH3 + 2-Oxo acid  (cytosol_0)
   Genes: fig|557855.3.peg.2559

162. Glycerophosphodiester phosphodiesterase (Glycerophosphoglycerol) (rxn08669_c0), EC 3.1.4.46
   H2O + Glycerophosphoglycerol -> H+ + Glycerol-3-phosphate + Glycerol  (cytosol_0)
   Genes: fig|557855.3.peg.2610 or fig|557855.3.peg.4101

163. isopentadecanoyl-CDPdiacylglycerol:sn-glycerol-3-phosphate 3-phosphatidyltransferase (rxn10262_c0), EC 2.7.8.5
   Glycerol-3-phosphate + CDP-1,2-diisopentadecanoylglycerol <-> CMP + Diisopentadecanoylphosphatidylglycerophosphate  (cytosol_0)
   Genes: fig|557855.3.peg.4383

164. isopentadecanoyl-Phosphatidylglycerophosphate phosphohydrolase (rxn10268_c0), EC 3.1.3.27
   H2O + Diisopentadecanoylphosphatidylglycerophosphate -> Phosphate + H+ + Diisopentadecanoylphosphatidylglycerol  (cytosol_0)
   Genes: fig|557855.3.peg.3721

165. anteisopentadecanoyl-CDPdiacylglycerol:sn-glycerol-3-phosphate 3-phosphatidyltransferase (rxn10263_c0), EC 2.7.8.5
   Glycerol-3-phosphate + CDP-1,2-dianteisopentadecanoylglycerol <-> CMP + Dianteisopentadecanoylphosphatidylglycerophosphate  (cytosol_0)
   Genes: fig|557855.3.peg.4383

166. anteisopentadecanoyl-Phosphatidylglycerophosphate phosphohydrolase (rxn10269_c0), EC 3.1.3.27
   H2O + Dianteisopentadecanoylphosphatidylglycerophosphate -> Phosphate + H+ + Dianteisopentadecanoylphosphatidylglycerol  (cytosol_0)
   Genes: fig|557855.3.peg.3721

167. Phosphatidylglycerol synthase (n-C16:0) (rxn09111_c0), EC 2.7.8.5
   Glycerol-3-phosphate + CDP-1,2-dihexadecanoylglycerol <-> CMP + Phosphatidylglycerophosphate dihexadecanoyl  (cytosol_0)
   Genes: fig|557855.3.peg.4383

168. phosphatidylglycerol phosphate phosphatase (n-C16:0) (rxn09104_c0), EC 3.1.3.27
   H2O + Phosphatidylglycerophosphate dihexadecanoyl -> Phosphate + H+ + Phosphatidylglycerol dihexadecanoyl  (cytosol_0)
   Genes: fig|557855.3.peg.3721

169. Phosphatidylglycerol synthase (n-C18:1) (rxn09114_c0), EC 2.7.8.5
   Glycerol-3-phosphate + CDP-1,2-dioctadec-11-enoylglycerol <-> CMP + Phosphatidylglycerophosphate dioctadec-11-enoyl  (cytosol_0)
   Genes: fig|557855.3.peg.4383

170. phosphatidylglycerol phosphate phosphatase (n-C18:1) (rxn09107_c0), EC 3.1.3.27
   H2O + Phosphatidylglycerophosphate dioctadec-11-enoyl -> Phosphate + H+ + Phosphatidylglycerol dioctadec-11-enoyl  (cytosol_0)
   Genes: fig|557855.3.peg.3721

171. isohexadecanoyl-CDPdiacylglycerol:sn-glycerol-3-phosphate 3-phosphatidyltransferase (rxn10264_c0), EC 2.7.8.5
   Glycerol-3-phosphate + CDP-1,2-diisohexadecanoylglycerol <-> CMP + Diisohexadecanoylphosphatidylglycerophosphate  (cytosol_0)
   Genes: fig|557855.3.peg.4383

172. isohexadecanoyl-Phosphatidylglycerophosphate phosphohydrolase (rxn10270_c0), EC 3.1.3.27
   H2O + Diisohexadecanoylphosphatidylglycerophosphate -> Phosphate + H+ + Diisohexadecanoylphosphatidylglycerol  (cytosol_0)
   Genes: fig|557855.3.peg.3721

173. glycerol-3-phosphate dehydrogenase (menaquinone-8) (rxn08557_c0), EC 1.1.99.5
   Glycerol-3-phosphate + Menaquinone 8 -> Glycerone-phosphate + Menaquinol 8  (cytosol_0)
   Genes: fig|557855.3.peg.1133

174. Glycerone phosphate phosphohydrolase (alkaline optimum) (rxn00743_c0), EC 3.1.3.1, 3.1.3.2
   H2O + Glycerone-phosphate -> Phosphate + Glycerone  (cytosol_0)
   Genes: fig|557855.3.peg.1964

175. fumarate reductase (rxn08527_c0), EC 1.3.99.1
   Fumarate + Menaquinol 8 <-> Succinate + Menaquinone 8  (cytosol_0)
   Genes: fig|557855.3.peg.2118 or (unknown gene and fig|557855.3.peg.2106 and unknown gene and fig|557855.3.peg.2105 and unknown genes or (fig|557855.3.peg.2119 and fig|557855.3.peg.2118)

176. fumarate reductase (rxn08528_c0), EC 1.3.99.1
   Fumarate + 2-Demethylmenaquinol 8 <-> Succinate + 2-Demethylmenaquinone 8  (cytosol_0)
   Genes: fig|557855.3.peg.2118 or (unknown gene and fig|557855.3.peg.2106 and unknown gene and fig|557855.3.peg.2105 and unknown genes or (fig|557855.3.peg.2119 and fig|557855.3.peg.2118)

177. quinone reductase (rxn08976_c0), EC 1.6.5.2, 1.6.5.3
   NADH + H+ + 2-Demethylmenaquinone 8 -> NAD + 2-Demethylmenaquinol 8  (cytosol_0)
   Genes: fig|557855.3.peg.1126

178. Glycolate oxidase (rxn08657_c0)
   Glycolate + 2-Demethylmenaquinone 8 -> Glyoxalate + 2-Demethylmenaquinol 8  (cytosol_0)
   Genes: unknown gene and fig|557855.3.peg.2789 and fig|557855.3.peg.2788

179. aldehyde dehydrogenase (glyoxylate, NAD) (rxn05734_c0)
   H2O + NAD + Glyoxalate <-> NADH + 2 H+ + Oxalate  (cytosol_0)
   Genes: fig|557855.3.peg.2299 or fig|557855.3.peg.2615 or fig|557855.3.peg.2750 or fig|557855.3.peg.3403

180. Glycolate oxidase (rxn08655_c0)
   Glycolate + Ubiquinone-8 <-> Glyoxalate + Ubiquinol-8  (cytosol_0)
   Genes: unknown gene and fig|557855.3.peg.2789 and fig|557855.3.peg.2788

181. S-adenosylmethione:2-demethylmenaquinone methyltransferase (rxn10094_c0)
   S-Adenosyl-L-methionine + 2-Demethylmenaquinone 8 -> H+ + S-Adenosyl-homocysteine + Menaquinone 8  (cytosol_0)
   Genes: unknown gene

182. S-Adenosyl-L-methionine:calmodulin-L-lysine N6-methyltransferase (rxn06570_c0), EC 2.1.1.60
   S-Adenosyl-L-methionine + Calmodulin L-lysine <-> S-Adenosyl-homocysteine + H+ + Calmodulin N6-methyl-L-lysine  (cytosol_0)
   Genes: fig|557855.3.peg.2687

183. S Adenosyl L methionine unsaturated phospholipid methyltransferase methenylating (rxn06372_c0), EC 2.1.1.16
   S-Adenosyl-L-methionine + Phospholipid olefinic fatty acid <-> S-Adenosyl-homocysteine + H+ + Phospholipid methylene fatty acid  (cytosol_0)
   Genes: fig|557855.3.peg.1418

184. NADH dehydrogenase (menaquinone-8 & 0 protons) (rxn08971_c0), EC 1.6.5.3
   NADH + H+ + Menaquinone 8 -> NAD + Menaquinol 8  (cytosol_0)
   Genes: fig|557855.3.peg.1126

185. L-Lactate dehydrogenase (menaquinone) (rxn08793_c0), EC 1.1.2.3
   L-Lactate + Menaquinone 8 -> Pyruvate + Menaquinol 8  (cytosol_0)
   Genes: fig|557855.3.peg.2175

186. 2-Acetolactate pyruvate-lyase (carboxylating) (rxn02185_c0), EC 2.2.1.6
   TPP + ALCTT <-> Pyruvate + 2-Hydroxyethyl-ThPP  (cytosol_0)
   Genes: (fig|557855.3.peg.4516 or fig|557855.3.peg.2628) and fig|557855.3.peg.4515

187. (S)-2-Aceto-2-hydroxybutanoate pyruvate-lyase (carboxylating) (rxn03194_c0), EC 2.2.1.6
   2-Oxobutyrate + 2-Hydroxyethyl-ThPP <-> TPP + 2-Aceto-2-hydroxybutanoate  (cytosol_0)
   Genes: (fig|557855.3.peg.4516 or fig|557855.3.peg.2628) and fig|557855.3.peg.4515

188. Glycolate oxidase (rxn08656_c0)
   Glycolate + Menaquinone 8 -> Glyoxalate + Menaquinol 8  (cytosol_0)
   Genes: unknown gene and fig|557855.3.peg.2789 and fig|557855.3.peg.2788

189. Phosphatidylglycerol synthase (n-C14:0) (rxn09109_c0), EC 2.7.8.5
   Glycerol-3-phosphate + CDP-1,2-ditetradecanoylglycerol <-> CMP + Phosphatidylglycerophosphate ditetradecanoyl  (cytosol_0)
   Genes: fig|557855.3.peg.4383

190. phosphatidylglycerol phosphate phosphatase (n-C14:0) (rxn09102_c0), EC 3.1.3.27
   H2O + Phosphatidylglycerophosphate ditetradecanoyl -> Phosphate + H+ + Phosphatidylglycerol ditetradecanoyl  (cytosol_0)
   Genes: fig|557855.3.peg.3721

191. isotetradecanoyl-CDPdiacylglycerol:sn-glycerol-3-phosphate 3-phosphatidyltransferase (rxn10261_c0), EC 2.7.8.5
   Glycerol-3-phosphate + CDP-1,2-diisotetradecanoylglycerol <-> CMP + Diisotetradecanoylphosphatidylglycerophosphate  (cytosol_0)
   Genes: fig|557855.3.peg.4383

192. isotetradecanoyl-Phosphatidylglycerophosphate phosphohydrolase (rxn10267_c0), EC 3.1.3.27
   H2O + Diisotetradecanoylphosphatidylglycerophosphate -> Phosphate + H+ + Diisotetradecanoylphosphatidylglycerol  (cytosol_0)
   Genes: fig|557855.3.peg.3721

193. Phosphatidylglycerol synthase (n-C12:0) (rxn09108_c0), EC 2.7.8.5
   Glycerol-3-phosphate + CDP-1,2-didodecanoylglycerol <-> CMP + Phosphatidylglycerophosphate didodecanoyl  (cytosol_0)
   Genes: fig|557855.3.peg.4383

194. phosphatidylglycerol phosphate phosphatase (n-C14:0) (rxn09101_c0), EC 3.1.3.27
   H2O + Phosphatidylglycerophosphate didodecanoyl -> Phosphate + H+ + Phosphatidylglycerol didodecanoyl  (cytosol_0)
   Genes: fig|557855.3.peg.3721

195. Phosphatidylglycerol synthase (n-C16:1) (rxn09112_c0), EC 2.7.8.5
   Glycerol-3-phosphate + CDP-1,2-dihexadec-9-enoylglycerol <-> CMP + Phosphatidylglycerophosphate dihexadec-9-enoyl  (cytosol_0)
   Genes: fig|557855.3.peg.4383

196. phosphatidylglycerol phosphate phosphatase (n-C16:1) (rxn09105_c0), EC 3.1.3.27
   H2O + Phosphatidylglycerophosphate dihexadec-9-enoyl -> Phosphate + H+ + Phosphatidylglycerol dihexadec-9-enoyl  (cytosol_0)
   Genes: fig|557855.3.peg.3721

197. FMNH2-dependent monooxygenase (sulfoacetate) (rxn08471_c0)
   O2 + FMNH2 + Sulfoacetate -> H2O + Glyoxalate + FMN + H+ + Sulfite  (cytosol_0)
   Genes: fig|557855.3.peg.2002 or fig|557855.3.peg.1241

198. 1-(4-Hydroxyphenyl)-2-(methylamino)ethanol hydro-lyase (rxn02412_c0), EC 4.2.1.88
   1-(4-Hydroxyphenyl)-2-(methylamino)ethanol <-> Methanamine + 4-Hydroxyphenylacetaldehyde  (cytosol_0)
   Genes: fig|557855.3.peg.4192 or fig|557855.3.peg.261

199. 2C methyl D erythritol 2 4 cyclodiphosphate dehydratase (rxn05293_c0)
   NADH + H+ + 2-C-methyl-D-erythritol2-4-cyclodiphosphate -> H2O + NAD + 1-Hydroxy-2-methyl-2-butenyl 4-diphosphate  (cytosol_0)
   Genes: fig|557855.3.peg.1008

200. rxn02687 (rxn02687_c0), EC 1.1.1.379, 1.2.1.-
   NAD + (R)-Mandelate <-> NADH + H+ + Benzoylformate  (cytosol_0)
   Genes: fig|557855.3.peg.2741

201. reduced riboflavin NAD oxidoreductase (rxn08521_c0), EC 1.5.1.30, 1.5.1.41
   NADH + 2 H+ + Riboflavin <-> NAD + Reduced riboflavin  (cytosol_0)
   Genes: fig|557855.3.peg.5335

202. NAD kinase (dTTP) (rxn10060_c0), EC 2.7.1.23
   NAD + TTP <-> NADP + H+ + dTDP  (cytosol_0)
   Genes: fig|557855.3.peg.272

203. methionyl aminopeptidase (rxn12638_c0)
   H2O + gly-pro-L -> Glycine + L-Proline  (cytosol_0)
   Genes: (fig|557855.3.peg.3379 or fig|557855.3.peg.4396) or fig|557855.3.peg.2248 or fig|557855.3.peg.1408 or fig|557855.3.peg.56 or fig|557855.3.peg.2656 or fig|557855.3.peg.56

204. FACOAL150(anteiso) (rxn05248_c0), EC 6.2.1.3
   ATP + CoA + fa4 -> PPi + AMP + fa4coa  (cytosol_0)
   Genes: fig|557855.3.peg.1014 or fig|557855.3.peg.3346 or fig|557855.3.peg.4215 or fig|557855.3.peg.4301 or fig|557855.3.peg.419 or fig|557855.3.peg.96 or fig|557855.3.peg.3789 or fig|557855.3.peg.5016 or fig|557855.3.peg.1642

205. lactate oxidation (rxn08792_c0), EC 1.1.2.3
   L-Lactate + Ubiquinone-8 -> Pyruvate + Ubiquinol-8  (cytosol_0)
   Genes: fig|557855.3.peg.2175

206. isopentadecanoyl-Diacylglycerol kinase (rxn10256_c0), EC 2.7.1.107
   ATP + 1,2-Diisopentadecanoyl-sn-glycerol <-> ADP + 1,2-diisopentadecanoyl-sn-glycerol 3-phosphate  (cytosol_0)
   Genes: fig|557855.3.peg.4521

207. isopentadecanoyl-phosphatidate cytidylyltransferase (rxn10223_c0), EC 2.7.7.41
   CTP + 1,2-diisopentadecanoyl-sn-glycerol 3-phosphate <-> PPi + H+ + CDP-1,2-diisopentadecanoylglycerol  (cytosol_0)
   Genes: fig|557855.3.peg.5271 or fig|557855.3.peg.2897

208. isopentadecanoyl-CDPdiacylglycerol-serine O-phosphatidyltransferase (rxn10229_c0), EC 2.7.8.8
   L-Serine + CDP-1,2-diisopentadecanoylglycerol -> CMP + 2 H+ + Diisopentadecanoylphosphatidylserine  (cytosol_0)
   Genes: fig|557855.3.peg.2486 or fig|557855.3.peg.4513

209. isopentadecanoyl-phosphatidylserine decarboxylase (rxn10235_c0), EC 4.1.1.65
   2 H+ + Diisopentadecanoylphosphatidylserine <-> CO2 + Diisopentadecanoylphosphatidylethanolamine  (cytosol_0)
   Genes: fig|557855.3.peg.1810 or fig|557855.3.peg.98

210. Biuret amidohydrolase (rxn03848_c0), EC 3.5.1.84
   H2O + H+ + Biuret <-> CO2 + NH3 + Urea  (cytosol_0)
   Genes: fig|557855.3.peg.4407 or fig|557855.3.peg.1420

211. D ribose aldose ketose isomerase (rxn00798_c0), EC 5.3.1.20
   D-Ribose <-> D-Ribulose  (cytosol_0)
   Genes: fig|557855.3.peg.4146

212. diacylglycerol kinase (n-C18:1) (rxn08300_c0), EC 2.7.1.107
   ATP + 1,2-Diacyl-sn-glycerol dioctadec-11-enoyl <-> ADP + 1,2-dioctadec-11-enoyl-sn-glycerol 3-phosphate  (cytosol_0)
   Genes: fig|557855.3.peg.4521

213. CDP-diacylglycerol synthetase (n-C18:1) (rxn08312_c0), EC 2.7.7.41
   CTP + 1,2-dioctadec-11-enoyl-sn-glycerol 3-phosphate <-> PPi + H+ + CDP-1,2-dioctadec-11-enoylglycerol  (cytosol_0)
   Genes: fig|557855.3.peg.5271 or fig|557855.3.peg.2897

214. Phosphatidylserine syntase (n-C18:1) (rxn09211_c0), EC 2.7.8.8
   L-Serine + CDP-1,2-dioctadec-11-enoylglycerol -> CMP + 2 H+ + phosphatidylserine dioctadec-11-enoyl  (cytosol_0)
   Genes: fig|557855.3.peg.2486 or fig|557855.3.peg.4513

215. Phosphatidylserine decarboxylase (n-C18:1) (rxn09203_c0), EC 4.1.1.65
   2 H+ + phosphatidylserine dioctadec-11-enoyl <-> CO2 + phosphatidylethanolamine dioctadec-11-enoyl  (cytosol_0)
   Genes: fig|557855.3.peg.1810 or fig|557855.3.peg.98

216. diacylglycerol kinase (n-C16:0) (rxn08297_c0), EC 2.7.1.107
   ATP + 1,2-Diacyl-sn-glycerol dihexadecanoyl <-> ADP + 1,2-dihexadecanoyl-sn-glycerol 3-phosphate  (cytosol_0)
   Genes: fig|557855.3.peg.4521

217. CDP-diacylglycerol synthetase (n-C16:0) (rxn08309_c0), EC 2.7.7.41
   CTP + 1,2-dihexadecanoyl-sn-glycerol 3-phosphate <-> PPi + H+ + CDP-1,2-dihexadecanoylglycerol  (cytosol_0)
   Genes: fig|557855.3.peg.5271 or fig|557855.3.peg.2897

218. Phosphatidylserine syntase (n-C16:0) (rxn09208_c0), EC 2.7.8.8
   L-Serine + CDP-1,2-dihexadecanoylglycerol -> CMP + 2 H+ + phosphatidylserine dihexadecanoyl  (cytosol_0)
   Genes: fig|557855.3.peg.2486 or fig|557855.3.peg.4513

219. Phosphatidylserine decarboxylase (n-C16:0) (rxn09200_c0), EC 4.1.1.65
   2 H+ + phosphatidylserine dihexadecanoyl <-> CO2 + phosphatidylethanolamine dihexadecanoyl  (cytosol_0)
   Genes: fig|557855.3.peg.1810 or fig|557855.3.peg.98

220. FMN-dependent monooxygenase (hexanesulfonate) (rxn10067_c0)
   O2 + FMNH2 + hexanesulfonate -> H2O + FMN + H+ + Sulfite + hexanal  (cytosol_0)
   Genes: fig|557855.3.peg.2002 or fig|557855.3.peg.1241

221. 14-methyl-trans-pentadec-2-enoyl-ACP:NAD+ oxidoreductase (A-specific) (rxn05450_c0), EC 1.3.1.0
   NADH + H+ + 14-methyl-trans-pentadec-2-enoyl-ACP -> NAD + 14-methyl-pentadecanoyl-ACP  (cytosol_0)
   Genes: fig|557855.3.peg.4324 or fig|557855.3.peg.4454

222. Undecaprenyl-diphospho-N-acetylmuramoyl-(N-acetylglucosamine)- (rxn03406_c0), EC 6.3.1.2
   ATP + NH3 + Undecaprenyl-diphospho-N-acetylmuramoyl-(N-acetylglucosamine)-L-alanyl-D-glutamyl-L-lysyl-D-alanyl-D-alanine -> ADP + Phosphate + H+ + Undecaprenyl-diphospho-N-acetylmuramoyl-(N-acetylglucosamine)-L-alanyl-D-glutaminyl-L-lysyl-D-alanyl-D-alanine  (cytosol_0)
   Genes: fig|557855.3.peg.4296

223. 10-methyl-trans-undec-2-enoyl-ACP:NAD+ oxidoreductase (A-specific) (rxn05448_c0), EC 1.3.1.0
   NADH + H+ + 10-methyl-trans-undec-2-enoyl-ACP -> NAD + 10-methyl-undecanoyl-ACP  (cytosol_0)
   Genes: fig|557855.3.peg.4324 or fig|557855.3.peg.4454

224. 6-methyl-trans-hept-2-enoyl-ACP:NAD+ oxidoreductase (A-specific) (rxn05446_c0), EC 1.3.1.0
   NADH + H+ + 6-methyl-trans-hept-2-enoyl-ACP -> NAD + 6-methyl-heptanoyl-ACP  (cytosol_0)
   Genes: fig|557855.3.peg.4324 or fig|557855.3.peg.4454

225. guanylate kinase (GMP:dATP) (rxn09562_c0)
   H+ + dATP + GMP <-> GDP + dADP  (cytosol_0)
   Genes: fig|557855.3.peg.1787

226. rxn03282 (rxn03282_c0), EC 1.1.1.1
   NAD + 5beta-Cholestane-3alpha,7alpha,26-triol <-> NADH + H+ + 3alpha,7alpha-Dihydroxy-5beta-cholestan-26-al  (cytosol_0)
   Genes: fig|557855.3.peg.2088

227. RNA transcription (rxn13784_c0)
   -> RNA transcription  (cytosol_0)
   Genes: unknown gene and fig|557855.3.peg.3738 and fig|557855.3.peg.457 and unknown gene and fig|557855.3.peg.5277 and unknown genes and fig|557855.3.peg.2375 and unknown gene and fig|557855.3.peg.3075 and fig|557855.3.peg.3079 and fig|557855.3.peg.4326

228. rxn02260 (rxn02260_c0), EC 3.1.2.4, 6.2.1.-
   ADP + Phosphate + 3-Hydroxypropanoyl-CoA <-> ATP + CoA + H+ + Hydracrylic acid  (cytosol_0)
   Genes: fig|557855.3.peg.1443